Protein glycosylation in Haloarcula vallismortis ATCC 29715

Class: Protein modification. Proteins placed by automatic annotation (unreviewed entries).

Other members. Genes: C437_18522 (M0IVR1), C437_17557 (M0IYV5), C437_04636 (M0JQE1)
